Strigolactone biosynthesis

Organism: Pistacia vera
Source: Plant Reactome R-PVE-5367729; GO: strigolactone biosynthetic process (GO:1901601)

Inferred computationally, by protein orthology, from the curated rice pathway; names of forms and residue numbers follow that pathway's proteins.

Part of: Hormone signaling, transport, and metabolism; Strigolactone signaling

Steps (the source gives no order; links and order are inferred where one step's product is used by another):

Step 1: beta-carotene [plastid stroma]->9-cis-beta-carotene [plastid stroma]
beta-carotene -> 9-cis-beta-carotene
Compartment: plastid stroma
Catalyst: LOC116145871, cis-trans isomerase activity (EC 5.2)
Leads to: step 2

Step 2: 9-cis-beta-carotene [plastid stroma]->9-cis-10'-apo-beta-carotenal [plastid stroma]
9-cis-beta-carotene + O2 -> 9-cis-10'-apo-beta-carotenal + beta-ionone
Compartment: plastid stroma
Catalyst: LOC116117739, oxidoreductase activity, acting on single donors with incorporation of molecular oxygen, incorporation of two atoms of oxygen (EC 1.13.11)
Leads to: step 3

Step 3: 9-cis-10'-apo-beta-carotenal [plastid stroma]->(2E,4E,6E)-7-hydroxy-4-methylhepta-2,4,6-trienal [plastid stroma]
9-cis-10'-apo-beta-carotenal + 2 O2 -> (2E,4E,6E)-7-hydroxy-4-methylhepta-2,4,6-trienal + carlactone
Compartment: plastid stroma
Catalyst: LOC116140704, oxidoreductase activity, acting on single donors with incorporation of molecular oxygen, incorporation of two atoms of oxygen (EC 1.13.11)

Step 4: carlactone [cytosol]->strigolactone [cytosol]
carlactone -> strigolactone
Compartment: cytosol
Catalyst: LOC116143208, oxidoreductase activity, acting on paired donors, with incorporation or reduction of molecular oxygen, NAD(P)H as one donor, and incorporation of one atom of oxygen (EC 1.14.13)

Members (4): LOC116117739, LOC116140704, LOC116143208, LOC116145871